Organism: Pusillibacter faecalis. Proteins placed by automatic annotation (unreviewed entries).

Sub-pathway: glycine from L-serine
Step 1 of 1: glycine hydroxymethyltransferase (EC 2.1.2.1). Genes: glyA (MM59RIKEN_03790, A0A810Q4R2)
  (6R)-5,10-methylene-5,6,7,8-tetrahydrofolate + glycine + H2O = (6S)-5,6,7,8-tetrahydrofolate + L-serine [RHEA:15481]

Pathway: glycine biosynthesis (amino-acid biosynthesis) in Pusillibacter faecalis.
